Organism: Gemmata massiliana. Proteins placed by automatic annotation (unreviewed entries).

Sub-pathway: D-ribose 5-phosphate from D-ribulose 5-phosphate (non-oxidative stage)
Step 1 of 1: ribose-5-phosphate isomerase (EC 5.3.1.6). Genes: rpiA (SOIL9_03540, A0A6P2DB48)
  aldehydo-D-ribose 5-phosphate = D-ribulose 5-phosphate [RHEA:14657]

Sub-pathway: D-glyceraldehyde 3-phosphate and beta-D-fructose 6-phosphate from D-ribose 5-phosphate and D-xylulose 5-phosphate (non-oxidative stage)
Step 2 of 3: transaldolase (EC 2.2.1.2). Genes: tal (SOIL9_26710, A0A6P2D1P7)
  D-sedoheptulose 7-phosphate + D-glyceraldehyde 3-phosphate = D-erythrose 4-phosphate + beta-D-fructose 6-phosphate [RHEA:17053]

Sub-pathway: D-ribulose 5-phosphate from D-glucose 6-phosphate (oxidative stage)
Step 1 of 3: glucose-6-phosphate dehydrogenase (NADP(+)) (EC 1.1.1.49); glucose-6-phosphate dehydrogenase [NAD(P)(+)] (EC 1.1.1.363). Genes: zwf (SOIL9_23700, A0A6P2D5H2), zwf (SOIL9_08930, A0A6P2D7Z2)
  D-glucose 6-phosphate + NADP(+) = 6-phospho-D-glucono-1,5-lactone + NADPH + H(+) [RHEA:15841]
Step 3 of 3: phosphogluconate dehydrogenase (NADP(+)-dependent, decarboxylating) (EC 1.1.1.44). Genes: SOIL9_73980 (A0A6P2DJA5)
  6-phospho-D-gluconate + NADP(+) = D-ribulose 5-phosphate + CO2 + NADPH [RHEA:10116]

Pathway: pentose phosphate pathway (carbohydrate degradation) in Gemmata massiliana.
